One subsystem of AGORA2 Bifidobacterium longum ERR2230052, a genome-scale metabolic model of Bifidobacterium longum ERR2230052, version 2.01: 13 reactions and 6 genes.

reaction | equation | compartment | EC | gene rule | PMID
aconitase (half-reaction A, Citrate hydro-lyase) | Citrate ⇌ cis-Aconitate + H2O | cytosol | 4.2.1.3 | ERR2230052.contigs.RAST.CDS.1734 and unknown gene | -
aconitase (half-reaction B, Isocitrate hydro-lyase) | cis-Aconitate + H2O ⇌ Isocitrate | cytosol | 4.2.1.3 | unknown gene and ERR2230052.contigs.RAST.CDS.1734 | -
Oxaloacetate synthase, reversible | Citrate + CoA + H+ ⇌ Acetyl-CoA + H2O + Oxaloacetate | cytosol | 2.3.3.1, 2.3.3.3, 4.1.3.7 | ERR2230052.contigs.RAST.CDS.1008 | -
Malate Dehydrogenase | L-malate + NAD+ ⇌ H+ + NADH + Oxaloacetate | cytosol | 1.1.1.299, 1.1.1.37 | - | -
phosphoenolpyruvate carboxykinase | ATP + Oxaloacetate → ADP + CO2 + Phosphoenolpyruvate | cytosol | 4.1.1.49 | - | -
succinate dehyrdogenase | FADH2 + Ubiquinone-8 ⇌ FAD + Ubiquinol-8 | cytosol | 1.3.99.1 | ERR2230052.contigs.RAST.CDS.837 and ERR2230052.contigs.RAST.CDS.838 | -
fumarate reductase | Fumarate + Menaquinol 8 → Menaquinone 8 + Succinate | cytosol | 1.3.99.1 | ERR2230052.contigs.RAST.CDS.838 or (ERR2230052.contigs.RAST.CDS.837 and ERR2230052.contigs.RAST.CDS.838) | -
succinate dehydrogenase | FAD + Succinate ⇌ FADH2 + Fumarate | cytosol | 1.3.5.2 | ERR2230052.contigs.RAST.CDS.837 and ERR2230052.contigs.RAST.CDS.838 and unknown gene | -
fumarate reductase | 2-Demethylmenaquinol 8 + Fumarate → 2-Demethylmenaquinone 8 + Succinate | cytosol | 1.3.99.1 | ERR2230052.contigs.RAST.CDS.838 or (ERR2230052.contigs.RAST.CDS.838 and ERR2230052.contigs.RAST.CDS.837) | -
succinate dehydrogenase (irreversible) | Ubiquinone-8 + Succinate → Fumarate + Ubiquinol-8 | cytosol | 1.3.5.2 | ERR2230052.contigs.RAST.CDS.838 or (ERR2230052.contigs.RAST.CDS.837 and ERR2230052.contigs.RAST.CDS.838) | -
fumarate reductase | Fumarate + Ubiquinol-8 → Ubiquinone-8 + Succinate | cytosol | 1.3.99.1 | - | -
succinyl-CoA synthetase (ADP-forming) | ATP + CoA + Succinate ⇌ ADP + phosphate + Succinyl-CoA | cytosol | 6.2.1.5 | ERR2230052.contigs.RAST.CDS.382 and ERR2230052.contigs.RAST.CDS.381 | -
Fumarase | Fumarate + H2O ⇌ L-malate | cytosol | 4.2.1.2 | - | -

Subsystem: Citric acid cycle